Thymidylate biosynthesis in Ilyobacter polytropus DSM 2926

Genome GCF_000165505.1 (Fusobacteriota); 3 of 7 orthologous groups present.

- NrdD, Anaerobic ribonucleoside-triphosphate reductase (COG1328; EC 1.1.98.6): ILYOP_RS13965 (WP_013389146.1, 783 aa)
- Dut, dUTP pyrophosphatase (dUTPase) (COG0756; EC 3.6.1.23): ILYOP_RS01950 (WP_013386829.1, 147 aa)
- Tmk, Thymidylate kinase (COG0125; EC 2.7.4.9): ILYOP_RS08925 (WP_013388205.1, 223 aa)
Not found in this genome: Dcd (COG0717), Dut2 (COG4508), ThyA (COG0207), ThyX (COG1351)
